TRNA-queuosine biosynthesis in Actinobacillus indolicus

Class: tRNA modification. Proteins placed by automatic annotation (unreviewed entries).

Member: preQ1 synthase (EC 1.7.1.13). Genes: queF (EXH44_01295, A0A4P7CI56)
  7-aminomethyl-7-carbaguanine + 2 NADP(+) = 7-cyano-7-carbaguanine + 2 NADPH + 3 H(+) [RHEA:13409]
Member: tRNA-guanosine(34) preQ1 transglycosylase (EC 2.4.2.29). Genes: tgt (EXH44_10695, A0A4P7CHS8)
  7-aminomethyl-7-carbaguanine + guanosine(34) in tRNA = 7-aminomethyl-7-carbaguanosine(34) in tRNA + guanine [RHEA:24104]
Member: S-adenosylmethionine:tRNA ribosyltransferase-isomerase (EC 2.4.99.17). Genes: queA (EXH44_01145, A0A4P7CHC7)
  7-aminomethyl-7-carbaguanosine(34) in tRNA + S-adenosyl-L-methionine = epoxyqueuosine(34) in tRNA + adenine + L-methionine + 2 H(+) [RHEA:32155]
Member: epoxyqueuosine reductase (EC 1.17.99.6). Genes: queH (EXH44_06830, A0A4P7CG85)
  epoxyqueuosine(34) in tRNA + AH2 = queuosine(34) in tRNA + A + H2O [RHEA:32159]
